Clusters of the STRING functional association network
Organism: Mesocricetus auratus

arachidonate-CoA ligase activity, and Carnitine O-palmitoyltransferase, N-terminal: Acsl6, Acsl1, Acsl4, Acsl5, Cpt1b, Acsl3, Acsbg3, Acsbg2, Cpt1a, Acsbg1
arachidonate-CoA ligase activity: Acsl1, Acsl4, Acsl5, Acsl3, Cpt1a
Mixed, incl. Perilipin, and Retinyl-palmitate esterase activity: Abhd5, Rabepk, LOC106023126, Lipe, Plin1, Plin2, Plin3, Pnpla5, Pnpla2, Rhobtb3, Plin5
Perilipin, and Retinyl-palmitate esterase activity: Abhd5, Lipe, Plin1, Plin2, Pnpla2, Plin5
DOK4/5/6, PH domain, and GRB2-associated-binding protein 1-4-like: Dok5, Dok6, Dok3, Gab2, Gab1, Rasgef1c
Sphingolipid de novo biosynthesis, and Sphingolipid catabolic process: LOC101825724, Smpd3, Sptssb, Cers6, Cers3, Lins1, LOC101835264, Gba, Bod1l, Sgms1, Sgpp2, Smpd1, Sphk2, Sgpl1, Smpd2, Ugcg, Sgpp1, Sphk1, Ormdl2, Sgms2, Kdsr, Asah2, Cers1, Asah1, Acer1, Smpd5, Samd8, Ism2, Smpdl3b, Sptssa, Sptlc1, Smpd4, Cers2, Degs1, Ormdl1, Cerkl, B4galt6, Plpp1, Enpp7, Sptlc2, Galc, Psap, Sptlc3, Ormdl3, Gba2, Ism1, Degs2, Tmem130, Acer2, Cerk, Cers4, Acer3
Sphingolipid metabolism: LOC101825724, Smpd3, Cers6, Cers3, LOC101835264, Gba, Bod1l, Sgms1, Sgpp2, Smpd1, Sphk2, Sgpl1, Smpd2, Ugcg, Sgpp1, Sphk1, Sgms2, Kdsr, Asah2, Cers1, Asah1, Acer1, Smpd5, Samd8, Smpdl3b, Smpd4, Cers2, Degs1, Cerkl, B4galt6, Plpp1, Enpp7, Galc, Psap, Gba2, Degs2, Tmem130, Acer2, Cerk, Cers4, Acer3
Sphingolipid de novo biosynthesis, and Sphingomyelin catabolic process: LOC101825724, Smpd3, Cers6, Cers3, LOC101835264, Sgms1, Sgpp2, Smpd1, Sphk2, Sgpl1, Smpd2, Sgpp1, Sphk1, Sgms2, Kdsr, Asah2, Cers1, Asah1, Acer1, Smpd5, Samd8, Smpdl3b, Smpd4, Cers2, Degs1, Cerkl, Plpp1, Enpp7, Degs2, Acer2, Cerk, Cers4, Acer3
Sphingolipid de novo biosynthesis, and Sphingomyelin catabolic process: LOC101825724, Smpd3, Cers6, Cers3, Sgms1, Sgpp2, Smpd1, Sphk2, Sgpl1, Smpd2, Sgpp1, Sphk1, Sgms2, Kdsr, Asah2, Cers1, Asah1, Acer1, Smpd4, Cers2, Degs1, Plpp1, Enpp7, Degs2, Acer2, Cerk, Cers4, Acer3
Sphingoid metabolic process, and Sphingosine N-acyltransferase Lag1/Lac1-like: Cers6, Cers3, Sgpp2, Sphk2, Sgpl1, Sgpp1, Sphk1, Kdsr, Asah2, Asah1, Cers2, Degs1, Plpp1, Degs2, Acer2, Cers4, Acer3
Ceramidase activity, and Sphingosine N-acyltransferase Lag1/Lac1-like: Cers6, Cers3, Sphk1, Asah2, Asah1, Cers2, Degs1, Plpp1, Acer2, Acer3
Sphingosine N-acyltransferase Lag1/Lac1-like, and Retinol isomerase activity: Cers6, Cers3, Sphk1, Degs1, Plpp1
Ceramidase activity: Asah2, Asah1, Cers2, Acer2, Acer3
Mixed, incl. Parkin co-regulated protein, and Cilia- and flagella-associated protein 20/CFAP20DC: Pacrg, Cfap20, Mns1, Efhc2, Ribc2
Sphingomyelin catabolic process, and Ceramide kinase activity: LOC101825724, Smpd3, Sgms1, Smpd1, Smpd2, Sgms2, Acer1, Smpd4, Enpp7, Cerk
Sphingomyelin catabolic process: Smpd3, Sgms1, Smpd1, Smpd2, Smpd4
Sphingomyelin catabolic process, and Diacylglycerol kinase catalytic domain: LOC101835264, Smpd5, Samd8, Smpdl3b, Cerkl
Steryl-beta-glucosidase activity, and Lactosylceramide metabolic process: Gba, Bod1l, Ugcg, B4galt6, Gba2
Serine C-palmitoyltransferase complex: Sptssb, Ormdl2, Ism2, Sptssa, Sptlc1, Ormdl1, Sptlc2, Sptlc3, Ormdl3, Ism1
Serine C-palmitoyltransferase complex: Sptssa, Sptlc1, Sptlc2, Sptlc3, Ormdl3
Glycosaminoglycan degradation, and Glycosphingolipid metabolism: Arsi, Slco5a1, Naglu, Gal3st1, Arsa, ENSMAUP00000003673, Cntd1, Iqch, Neu4, Arsb, Neu1, Cpvl, Ugt8, Afg1l, Glb1l3, Arsj, Glb1l2, Hexa, Slc25a11, Slc12a2, ENSMAUP00000008359, Gal3st4, Gusb, Sulf1, Neu2, Pphln1, Sumf2, Ids, Sumf1, Sulf2, Gns, Wnk1, Hpse, Hexb, Ctsa, Arsk, Gal3st3, Wnk4, Gla, Tasor, Bod1, Glb1l, Hyal3, Glb1, Manba, Crcp, Pnpla8, Wnk3, Hpse2, Naga, Neu3, Galns, Arsg, CUNH9orf24, Hgsnat, Fuca2, Idua, Sgsh
Glycosaminoglycan degradation, and Glycosphingolipid catabolic process: Arsi, Slco5a1, Naglu, Gal3st1, Arsa, Neu4, Arsb, Neu1, Cpvl, Ugt8, Glb1l3, Arsj, Glb1l2, Hexa, Gal3st4, Gusb, Sulf1, Neu2, Sumf2, Ids, Sumf1, Sulf2, Gns, Hpse, Hexb, Ctsa, Arsk, Gal3st3, Gla, Bod1, Glb1l, Hyal3, Glb1, Manba, Hpse2, Naga, Neu3, Galns, Arsg, CUNH9orf24, Hgsnat, Fuca2, Idua, Sgsh
Glycosaminoglycan degradation, and The activation of arylsulfatases: Arsi, Slco5a1, Naglu, Arsa, Arsb, Cpvl, Glb1l3, Arsj, Glb1l2, Hexa, Gusb, Sulf1, Sumf2, Ids, Sumf1, Sulf2, Gns, Hpse, Hexb, Ctsa, Arsk, Gla, Bod1, Glb1l, Hyal3, Glb1, Manba, Hpse2, Naga, Galns, Arsg, CUNH9orf24, Hgsnat, Fuca2, Idua, Sgsh
Glycosaminoglycan degradation, and The activation of arylsulfatases: Arsi, Naglu, Arsa, Arsb, Cpvl, Glb1l3, Arsj, Glb1l2, Hexa, Gusb, Sumf2, Ids, Sumf1, Gns, Hexb, Ctsa, Arsk, Gla, Bod1, Glb1l, Hyal3, Glb1, Manba, Naga, Galns, Arsg, CUNH9orf24, Hgsnat, Fuca2, Idua, Sgsh
Galactosidase activity, and Glycosaminoglycan degradation: Cpvl, Glb1l3, Glb1l2, Hexa, Gusb, Gns, Hexb, Ctsa, Gla, Bod1, Glb1l, Glb1, Manba, Naga, Galns, CUNH9orf24, Fuca2, Sgsh
Keratan sulfate degradation, and Glycoside hydrolase family 2, catalytic domain: Hexa, Gusb, Gns, Hexb, Ctsa, Bod1, Glb1l, Glb1, Manba, Naga, Galns, Sgsh
Beta-hexosaminidase, and Alpha galactosidase A: Hexa, Gusb, Gns, Hexb, Naga
Mixed, incl. Ras guanine-nucleotide exchange factors catalytic domain, and Small GTPase, Ras-type: Arhgap35, Rasgrp3, Rasal2, Rap2c, Rgl1, Pik3cd, Gm266, Rasgrp1, Arhgap22, Plce1, Eras, Rem1, Cacng5, Rapgef2, Rasgef1a, Rgl2-2, Arhgap5, Arhgdia, Rala, Arhgdig, Rap1gap, Rerg, Rapgef6, Rasal3, Rasa1, Rasa3, Rasal1, Rasgef1b, Ralbp1, Spred2, Rasgrp2, Rap1gds1, Rgl3, Mdm1, Arhgdib, Ralgps2, Cacng7, Rhoh, Rin1, Rhob, Kras, Rgl2, Rap2b, Crybb3, Rap1gap2, Rras2, Ralgds, Diras2, Nras, Rasd2, Spred1, Diras1, Syngap1, Rasl12, Nf1, Rasl10a, Rasa4, LOC101840429, Rras
Mixed, incl. Ras GTPase-activating protein, and Small GTPase, Ras-type: Arhgap35, Rasal2, Rgl1, Pik3cd, Gm266, Arhgap22, Plce1, Eras, Rgl2-2, Arhgap5, Arhgdia, Rala, Arhgdig, Rap1gap, Rerg, Rasal3, Rasa1, Rasa3, Rasal1, Ralbp1, Spred2, Rap1gds1, Rgl3, Mdm1, Arhgdib, Rhoh, Rin1, Rhob, Kras, Rgl2, Rap2b, Crybb3, Rap1gap2, Rras2, Ralgds, Diras2, Nras, Rasd2, Spred1, Diras1, Syngap1, Rasl12, Nf1, Rasl10a, Rasa4, Rras
Sulfatase, N-terminal, and Sulfatase-modifying factor enzyme 1: Arsi, Arsa, Arsb, Arsj, Sumf2, Ids, Sumf1, Arsk, Hyal3, Arsg, Idua
Mixed, incl. Small GTPase, Ras-type, and Rho protein GDP-dissociation inhibitor: Rgl1, Pik3cd, Plce1, Eras, Rgl2-2, Arhgdia, Rala, Arhgdig, Rap1gap, Ralbp1, Rap1gds1, Rgl3, Arhgdib, Rhoh, Rin1, Rhob, Kras, Rgl2, Rap2b, Rap1gap2, Rras2, Ralgds, Diras2, Nras, Rasd2, Diras1, Rasl12, Rasl10a, Rras
Sulfatase-modifying factor enzyme 1, and C-terminal region of aryl-sulfatase: Arsa, Arsb, Sumf2, Sumf1, Arsg
Glycoside hydrolase, family 79, and Esophagus smooth muscle contraction: Slco5a1, Sulf1, Sulf2, Hpse, Hpse2
Mixed, incl. p38MAPK events, and Schwann cell migration: Rgl1, Pik3cd, Plce1, Eras, Rgl2-2, Rala, Ralbp1, Rin1, Kras, Rgl2, Rras2, Ralgds, Diras2, Nras, Rras
Sialidase, and Galactolipid biosynthetic process: Gal3st1, Neu1, Ugt8, Neu2, Neu3
Potassium channel inhibitor activity, and Protein localization to heterochromatin: ENSMAUP00000003673, Cntd1, Slc25a11, Slc12a2, ENSMAUP00000008359, Pphln1, Wnk1, Wnk4, Tasor, Pnpla8, Wnk3
Schwann cell migration, and p38MAPK events: Pik3cd, Plce1, Rin1, Kras, Rras2, Ralgds, Nras, Rras
Negative regulation of pancreatic juice secretion, and Regulation of aspartate secretion: ENSMAUP00000003673, Slc12a2, Wnk1, Pnpla8, Wnk3
Mixed, incl. Amino acid permease, and Glycosyl hydrolase, all-beta: Slc7a14, Slc7a1, 6430548M08Rik, Slc12a7, Slc7a3, Ganc, Slc7a7, Amy1, LOC101835292, LOC101844537, Slc7a10, Slc12a6, Slc7a15, Alkbh2, Prkcsh, Tesk1, Slc3a1, ENSMAUP00000009431, Mgam, Treh, Si, ENSMAUP00000011030, Gnptg, Slc7a6, Itih2, Slc12a4, Slc3a2, Slc3a2-2, Pkdcc, Nagpa, AU018091, Ganab, Slc7a13, Slc7a11, Slc7a9, Itih3, Gnptab, Prss58, Slc7a4, Slc7a2, Psca, Slc7a8, Pgghg, Gaa, Slc7a5, Myorg, LOC106023166, Irak2
Mixed, incl. Amino acid/polyamine transporter I, and Glycosyl hydrolase, all-beta: Slc7a14, Slc7a1, 6430548M08Rik, Slc7a3, Ganc, Slc7a7, Amy1, LOC101835292, LOC101844537, Slc7a10, Slc7a15, Alkbh2, Prkcsh, Tesk1, Slc3a1, ENSMAUP00000009431, Mgam, Treh, Si, ENSMAUP00000011030, Slc7a6, Itih2, Slc3a2, Slc3a2-2, Pkdcc, AU018091, Ganab, Slc7a13, Slc7a11, Slc7a9, Itih3, Prss58, Slc7a4, Slc7a2, Psca, Slc7a8, Pgghg, Gaa, Slc7a5, Myorg, Irak2
